# Cellular respiration > oxidative phosphorylation > NADH dehydrogenase complex

Organism: Eucalyptus grandis
Source: MapMan bin assignment (PLAZA 5.0)

Cellular respiration > oxidative phosphorylation > NADH dehydrogenase complex > module N (electron input) (3):
LOC104415700 LOC104426622 LOC104422184

Cellular respiration > oxidative phosphorylation > NADH dehydrogenase complex > module Q (electron output) (2):
LOC104418463, LOC104436289

Cellular respiration > oxidative phosphorylation > NADH dehydrogenase complex > non-core modules (27):
- LOC104448157 (probable NADH dehydrogenase [ubiquinone] 1 alpha subcomplex subunit 5, mitochondrial)
- LOC104419720 (gamma carbonic anhydrase 1, mitochondrial)
- Eucgr.K03475
- LOC104424281 (probable NADH dehydrogenase [ubiquinone] 1 alpha subcomplex subunit 12)
- LOC104453382 (NADH dehydrogenase [ubiquinone] 1 beta subcomplex subunit 9)
- LOC104445445 (putative pentatricopeptide repeat-containing protein At3g13770, mitochondrial)
- LOC104449011 (gamma carbonic anhydrase 1, mitochondrial)
- Eucgr.B01248
- LOC104433603 (NADH dehydrogenase [ubiquinone] 1 alpha subcomplex subunit 2)
- LOC104425507 (NADH dehydrogenase [ubiquinone] 1 alpha subcomplex subunit 8-B)
- LOC104414954 (NADH dehydrogenase [ubiquinone] 1 alpha subcomplex subunit 8-B)
- LOC104425785 (NADH dehydrogenase [ubiquinone] 1 beta subcomplex subunit 10-B)
- LOC104454528 (NADH dehydrogenase [ubiquinone] 1 alpha subcomplex subunit 6)
- LOC104441011 (NADH-ubiquinone oxidoreductase 20.9 kDa subunit)
- LOC104414387 (NADH dehydrogenase [ubiquinone] 1 alpha subcomplex subunit 13-B)
- LOC104432990 (NADH dehydrogenase [ubiquinone] 1 beta subcomplex subunit 7)
- LOC104433971 (uncharacterized protein At2g27730, mitochondrial)
- LOC104448910 (NADH dehydrogenase [ubiquinone] 1 beta subcomplex subunit 2)
- LOC104418437 (NADH dehydrogenase [ubiquinone] iron-sulfur protein 4, mitochondrial)
- LOC104433671 (hypothetical protein)
- LOC104445840 (uncharacterized LOC104445840)
- LOC120290205 (uncharacterized LOC120290205)
- LOC120290058 (NADH dehydrogenase [ubiquinone] 1 alpha subcomplex subunit 1)
- LOC104426144 (gamma carbonic anhydrase-like 2, mitochondrial)
- LOC104443700 (NADH dehydrogenase [ubiquinone] 1 beta subcomplex subunit 8, mitochondrial)
- LOC104425222 (NADH dehydrogenase [ubiquinone] 1 alpha subcomplex subunit 9, mitochondrial)
- Eucgr.K02534

Cellular respiration > oxidative phosphorylation > NADH dehydrogenase complex > assembly (2):
- LOC104448879 (uncharacterized LOC104448879)
- Eucgr.F01697

Identifier: 2.4.1
Parent bin: Cellular respiration > oxidative phosphorylation
Child terms with annotated genes: Cellular respiration > oxidative phosphorylation > NADH dehydrogenase complex > module N (electron input) (3); Cellular respiration > oxidative phosphorylation > NADH dehydrogenase complex > module Q (electron output) (2); Cellular respiration > oxidative phosphorylation > NADH dehydrogenase complex > non-core modules (27); Cellular respiration > oxidative phosphorylation > NADH dehydrogenase complex > assembly (2)
